# RXFP3
Organism: Bos taurus

Ligands in cell-cell communication lists:
INSL3 (Insulin-like 3): listed by ConnectomeDB2025; inferred from the human pair; PMID 16411781
RLN3: listed by ConnectomeDB2025; inferred from the human pair; PMID 15367576, 16411781